MapMan bin: RNA processing > RNA surveillance > exosome complex > associated co-factor activities > regulatory cofactor (RIPR)
Species: Sequoiadendron giganteum
Database: MapMan bin assignment (PLAZA 5.0)
Identifier: 16.4.1.2.8
Parent bin: RNA processing > RNA surveillance > exosome complex > associated co-factor activities

Genes assigned to this bin (1):
- SEGI_30235
